Pathway: Nicotinate and nicotinamide metabolism - Corynebacterium lizhenjunii
KEGG pathway cliz00760
Organism: Corynebacterium lizhenjunii (Prokaryotes > Bacteria > Actinomycetota > Corynebacterium)
Genes are placed on KEGG's reference pathway by orthology. The organism may not use every step.
Class: Metabolism > Metabolism of cofactors and vitamins

Reactions:
* Nicotinate D-ribonucleotide <=> Deamino-NAD+. ATP + Nicotinate D-ribonucleotide <=> Diphosphate + Deamino-NAD+ (R03005, EC 2.7.7.18). Catalysed by nicotinate-nucleotide adenylyltransferase: G7Y31_08840.
* Deamino-NAD+ => NAD+. ATP + Deamino-NAD+ + Ammonia <=> AMP + Diphosphate + NAD+ (R00189, EC 6.3.1.5). Catalysed by NAD+ synthase: nadE (G7Y31_10000).
* Succinate semialdehyde => Succinate. Succinate semialdehyde + NAD+ + H2O <=> Succinate + NADH + H+ (R00713, EC 1.2.1.16). Catalysed by succinate-semialdehyde dehydrogenase / glutarate-semialdehyde dehydrogenase: G7Y31_09485, G7Y31_09520.
* Succinate semialdehyde => Succinate. Succinate semialdehyde + NADP+ + H2O <=> Succinate + NADPH + H+ (R00714, EC 1.2.1.16, 1.2.1.79). Catalysed by succinate-semialdehyde dehydrogenase / glutarate-semialdehyde dehydrogenase: G7Y31_09485, G7Y31_09520.
* Nicotinate D-ribonucleotide <=> Nicotinate. Nicotinate D-ribonucleotide + Diphosphate + ADP + Orthophosphate <=> Nicotinate + 5-Phospho-alpha-D-ribose 1-diphosphate + ATP + H2O + H+ (R01724, EC 6.3.4.21). Catalysed by nicotinate phosphoribosyltransferase: G7Y31_09945.
* Deamino-NAD+ => Nicotinate D-ribonucleotide. Deamino-NAD+ + H2O <=> AMP + Nicotinate D-ribonucleotide (R03004, EC 3.6.1.22). Catalysed by NAD+ diphosphatase: G7Y31_03155.
* Nicotinamide => Nicotinate. Nicotinamide + H2O <=> Nicotinate + Ammonia (R01268, EC 3.5.1.19). Catalysed by nicotinamidase/pyrazinamidase: G7Y31_09810.
* NAD+ => Nicotinamide D-ribonucleotide. NAD+ + H2O <=> AMP + Nicotinamide D-ribonucleotide (R00103, EC 3.6.1.22). Catalysed by NAD+ diphosphatase: G7Y31_03155.
* Nicotinamide D-ribonucleotide <=> NAD+. ATP + Nicotinamide D-ribonucleotide <=> Diphosphate + NAD+ (R00137, EC 2.7.7.18). Catalysed by nicotinate-nucleotide adenylyltransferase: G7Y31_08840.
* NAD+ => NADP+. ATP + NAD+ <=> ADP + NADP+ (R00104, EC 2.7.1.23). Catalysed by NAD+ kinase: G7Y31_05525.
* Nicotinamide D-ribonucleotide => Nicotinate D-ribonucleotide. Nicotinamide D-ribonucleotide + H2O <=> Nicotinate D-ribonucleotide + Ammonia (R02322, EC 3.5.1.42). Catalysed by nicotinamide-nucleotide amidase: G7Y31_07255.
